# External stimuli response > light > UV-A/blue light > zeitlupe-mediated photoperception > regulator protein (GIGANTEA)

Organism: Amborella trichopoda
Source: MapMan bin assignment (PLAZA 5.0)

Genes assigned to this bin (1):
- ATR1120G094

Identifier: 26.1.2.3.2
Parent bin: External stimuli response > light > UV-A/blue light > zeitlupe-mediated photoperception
